TP53 regulates transcription of several additional cell death genes whose specific roles in p53-dependent apoptosis remain uncertain

Organism: Danio rerio
Source: Reactome R-DRE-6803205

Inferred computationally, by protein orthology, from the curated human pathway; names of forms and residue numbers follow that pathway's proteins.

Parent pathway: TP53 Regulates Transcription of Cell Death Genes

Evidence (PubMed): 17442733, 15377670, 11919562, 14614825, 23059823, 19549844, 15577913, 10733530, 11054413, 11684014, 19040420, 16249378, 14729977, 16140933

Steps in order:

Step 1. RABGGTA binds RABGGTB
Inputs: rabggta + rabggtb
Outputs: RGGT
Takes place in: plasma membrane
Where:
  RGGT = complex of rabggta, rabggtb
Evidence (PubMed): 1321151, 18532927
Leads to: step 2

Step 2. CHM binds RGGT
Inputs: RGGT [plasma membrane] + CHM [cytosol]
Outputs: RGGT:CHM [plasma membrane]
Where:
  RGGT:CHM = complex of RGGT, CHM
Evidence (PubMed): 11675392, 15837622, 7991565, 23182941, 18532927

Members (3): chm, rabggta, rabggtb